IMP biosynthesis via de novo pathway in Halopolyspora algeriensis

Class: Purine metabolism. Proteins placed by automatic annotation (unreviewed entries).

Sub-pathway: 5-amino-1-(5-phospho-D-ribosyl)imidazole from N(2)-formyl-N(1)-(5-phospho-D-ribosyl)glycinamide
Step 1 of 2: phosphoribosylformylglycinamidine synthase (EC 6.3.5.3). Genes: purS (DFQ14_101534, A0A368VYA5), purL (DFQ14_101536, A0A368W562)
  N(2)-formyl-N(1)-(5-phospho-beta-D-ribosyl)glycinamide + L-glutamine + ATP + H2O = 2-formamido-N(1)-(5-O-phospho-beta-D-ribosyl)acetamidine + L-glutamate + ADP + phosphate + H(+) [RHEA:17129]
Step 1 of 2: phosphoribosylformylglycinamidine synthase (EC 6.3.5.3); glutaminase (EC 3.5.1.2). Genes: purQ (DFQ14_101535, A0A368W0I9)
  N(2)-formyl-N(1)-(5-phospho-beta-D-ribosyl)glycinamide + L-glutamine + ATP + H2O = 2-formamido-N(1)-(5-O-phospho-beta-D-ribosyl)acetamidine + L-glutamate + ADP + phosphate + H(+) [RHEA:17129]
  L-glutamine + H2O = L-glutamate + NH4(+) [RHEA:15889]
Step 2 of 2: phosphoribosylformylglycinamidine cyclo-ligase (EC 6.3.3.1). Genes: purM (DFQ14_101397, A0A368W2Z3)
  2-formamido-N(1)-(5-O-phospho-beta-D-ribosyl)acetamidine + ATP = 5-amino-1-(5-phospho-beta-D-ribosyl)imidazole + ADP + phosphate + H(+) [RHEA:23032]

Sub-pathway: 5-amino-1-(5-phospho-D-ribosyl)imidazole-4-carboxylate from 5-amino-1-(5-phospho-D-ribosyl)imidazole (N5-CAIR route)
Step 1 of 2: 5-(carboxyamino)imidazole ribonucleotide synthase (EC 6.3.4.18). Genes: purK (DFQ14_11716, A0A368VFX6)
  5-amino-1-(5-phospho-beta-D-ribosyl)imidazole + hydrogencarbonate + ATP = 5-carboxyamino-1-(5-phospho-D-ribosyl)imidazole + ADP + phosphate + 2 H(+) [RHEA:19317]
Step 2 of 2: 5-(carboxyamino)imidazole ribonucleotide mutase (EC 5.4.99.18). Genes: purE (DFQ14_11723, A0A368VD25)
  5-carboxyamino-1-(5-phospho-D-ribosyl)imidazole + H(+) = 5-amino-1-(5-phospho-D-ribosyl)imidazole-4-carboxylate [RHEA:13193]

Sub-pathway: 5-amino-1-(5-phospho-D-ribosyl)imidazole-4-carboxamide from 5-amino-1-(5-phospho-D-ribosyl)imidazole-4-carboxylate
Step 1 of 2: phosphoribosylaminoimidazolesuccinocarboxamide synthase (EC 6.3.2.6). Genes: purC (DFQ14_101449, A0A368VYX5)
  5-amino-1-(5-phospho-D-ribosyl)imidazole-4-carboxylate + L-aspartate + ATP = (2S)-2-[5-amino-1-(5-phospho-beta-D-ribosyl)imidazole-4-carboxamido]succinate + ADP + phosphate + 2 H(+) [RHEA:22628]
Step 2 of 2: adenylosuccinate lyase (EC 4.3.2.2). Genes: DFQ14_101448 (A0A368W1M4)
  N(6)-(1,2-dicarboxyethyl)-AMP = fumarate + AMP [RHEA:16853]
  (2S)-2-[5-amino-1-(5-phospho-beta-D-ribosyl)imidazole-4-carboxamido]succinate = 5-amino-1-(5-phospho-beta-D-ribosyl)imidazole-4-carboxamide + fumarate [RHEA:23920]

Sub-pathway: IMP from 5-formamido-1-(5-phospho-D-ribosyl)imidazole-4-carboxamide
Step 1 of 1: IMP cyclohydrolase (EC 3.5.4.10); phosphoribosylaminoimidazolecarboxamide formyltransferase (EC 2.1.2.3); phosphoribosylglycinamide formyltransferase 1 (EC 2.1.2.2). Genes: purN (DFQ14_1195, A0A368VCG1)
  IMP + H2O = 5-formamido-1-(5-phospho-D-ribosyl)imidazole-4-carboxamide [RHEA:18445]
  (6R)-10-formyltetrahydrofolate + 5-amino-1-(5-phospho-beta-D-ribosyl)imidazole-4-carboxamide = 5-formamido-1-(5-phospho-D-ribosyl)imidazole-4-carboxamide + (6S)-5,6,7,8-tetrahydrofolate [RHEA:22192]
  N(1)-(5-phospho-beta-D-ribosyl)glycinamide + (6R)-10-formyltetrahydrofolate = N(2)-formyl-N(1)-(5-phospho-beta-D-ribosyl)glycinamide + (6S)-5,6,7,8-tetrahydrofolate + H(+) [RHEA:15053]

Sub-pathway: N(1)-(5-phospho-D-ribosyl)glycinamide from 5-phospho-alpha-D-ribose 1-diphosphate
Step 1 of 2: amidophosphoribosyltransferase (EC 2.4.2.14). Genes: purF (DFQ14_101398, A0A368W1G4)
  5-phospho-beta-D-ribosylamine + L-glutamate + diphosphate = 5-phospho-alpha-D-ribose 1-diphosphate + L-glutamine + H2O [RHEA:14905]
Step 2 of 2: phosphoribosylamine--glycine ligase (EC 6.3.4.13). Genes: purD (DFQ14_101440, A0A368VY20)
  5-phospho-beta-D-ribosylamine + glycine + ATP = N(1)-(5-phospho-beta-D-ribosyl)glycinamide + ADP + phosphate + H(+) [RHEA:17453]

Sub-pathway: formate from 10-formyl-5,6,7,8-tetrahydrofolate
Step 1 of 1: formyltetrahydrofolate deformylase (EC 3.5.1.10). Genes: purU (DFQ14_10935, A0A368VHT8), purU (DFQ14_101263, A0A368W2L2)
  (6R)-10-formyltetrahydrofolate + H2O = (6S)-5,6,7,8-tetrahydrofolate + formate + H(+) [RHEA:19833]
